# Atp6v1d
Organism: Rattus norvegicus (translated from human by orthology)
Evidence: text mining, prediction, high-throughput screens or automatic expansion of pathway diagrams; not curated as such by hand
Identifier: A0A8I6A161

Text-mined or predicted regulation:
Transcription factors without a cited paper, each regulates transcription of Atp6v1d: A0A8I5ZMQ8 [ENCODE-proximal, PAZAR, DoRothEA confidence D]; A0A8I6ASJ8, Nrf1 [ENCODE-proximal]; Ets1 [JASPAR, PAZAR, DoRothEA confidence C]; Foxa1, Foxp1, Tfap2c [PAZAR, DoRothEA confidence D]; Hoxb7 [ReMap, DoRothEA confidence D]